# Protein biosynthesis > mRNA quality control > Exon Junction complex (EJC) > core components > helicase component eIF4A3

Organism: Triticum dicoccoides
Source: MapMan bin assignment (PLAZA 5.0)

Genes assigned to this bin (2):
- LOC119318710 (eukaryotic initiation factor 4A-III homolog B-like)
- LOC119325700 (eukaryotic initiation factor 4A-III homolog B)

Identifier: 17.3.1.1.1
Parent bin: Protein biosynthesis > mRNA quality control > Exon Junction complex (EJC) > core components
